A KEGG organism pathway
Organism: Haliscomenobacter hydrossis (Prokaryotes > Bacteria > Bacteroidota > Haliscomenobacter)
The steps and any description are KEGG's general ones. This genome's genes are matched to them by orthology.

Reaction sequence 1:
(1) Phosphatidate => CDP-diacylglycerol. CTP + Phosphatidate <=> Diphosphate + CDP-diacylglycerol (R01799, EC 2.7.7.41). Catalysed by phosphatidate cytidylyltransferase: Halhy_4554.
(2) CDP-diacylglycerol => Phosphatidylserine. CDP-diacylglycerol + L-Serine <=> CMP + Phosphatidylserine (R01800, EC 2.7.8.8). Catalysed by CDP-diacylglycerol---serine O-phosphatidyltransferase: Halhy_2947.
(3) Phosphatidylserine => Phosphatidylethanolamine. Phosphatidylserine <=> Phosphatidylethanolamine + CO2 (R02055, EC 4.1.1.65). Catalysed by phosphatidylserine decarboxylase: Halhy_4553.

Further reactions:
1,2-Diacyl-sn-glycerol => Phosphatidate. ATP + 1,2-Diacyl-sn-glycerol <=> ADP + Phosphatidate (R02240, EC 2.7.1.107). Catalysed by diacylglycerol kinase (ATP): Halhy_1275.
1,2-Diacyl-sn-glycerol => Diacylglycerylhomoserine. 1,2-Diacyl-sn-glycerol + S-Adenosyl-L-methionine <=> Diacylglycerylhomoserine + 5'-Methylthioadenosine (R09072). Catalysed by S-adenosylmethionine-diacylglycerol 3-amino-3-carboxypropyl transferase: Halhy_5042.
Diacylglycerylhomoserine => Diacylglyceryl-N,N,N-trimethylhomoserine. Diacylglycerylhomoserine + 3 S-Adenosyl-L-methionine <=> Diacylglyceryl-N,N,N-trimethylhomoserine + 3 S-Adenosyl-L-homocysteine (R09073). Catalysed by S-adenosylmethionine-diacylgycerolhomoserine-N-methlytransferase: Halhy_5041.
sn-Glycero-3-phosphocholine => sn-Glycerol 3-phosphate + Choline. sn-Glycero-3-phosphocholine + H2O <=> Choline + sn-Glycerol 3-phosphate (R01030, EC 3.1.4.46). Catalysed by glycerophosphoryl diester phosphodiesterase: Halhy_5820, Halhy_6029.
sn-Glycerol 3-phosphate <=> Glycerone phosphate. sn-Glycerol 3-phosphate + NAD+ <=> Glycerone phosphate + NADH + H+ (R00842, EC 1.1.1.94). Catalysed by glycerol-3-phosphate dehydrogenase (NAD(P)+): Halhy_0933.
sn-Glycerol 3-phosphate <=> Glycerone phosphate. sn-Glycerol 3-phosphate + NADP+ <=> Glycerone phosphate + NADPH + H+ (R00844, EC 1.1.1.94). Catalysed by glycerol-3-phosphate dehydrogenase (NAD(P)+): Halhy_0933.
sn-Glycerol 3-phosphate <=> Glycerone phosphate. sn-Glycerol 3-phosphate + FAD <=> Glycerone phosphate + FADH2 (R00848, EC 1.1.5.3). Catalysed by glycerol-3-phosphate dehydrogenase: Halhy_3234.
sn-Glycerol 3-phosphate => 1-Acyl-sn-glycerol 3-phosphate. sn-Glycerol 3-phosphate + Acyl-CoA <=> 1-Acyl-sn-glycerol 3-phosphate + CoA (R00851, EC 2.3.1.15). Catalysed by glycerol-3-phosphate O-acyltransferase: Halhy_6085.
Ethanolamine <=> Acetaldehyde. Ethanolamine <=> Acetaldehyde + Ammonia (R00749, EC 4.3.1.7). Catalysed by ethanolamine ammonia-lyase large subunit: Halhy_1494; ethanolamine ammonia-lyase small subunit: Halhy_1495.
sn-Glycero-3-phosphoethanolamine => Ethanolamine + sn-Glycerol 3-phosphate. sn-Glycero-3-phosphoethanolamine + H2O <=> Ethanolamine + sn-Glycerol 3-phosphate (R01470, EC 3.1.4.46). Catalysed by glycerophosphoryl diester phosphodiesterase: Halhy_5820, Halhy_6029.

This pathway is Glycerophospholipid metabolism - Haliscomenobacter hydrossis.
KEGG pathway hhy00564
Class: Metabolism > Lipid metabolism

Modules complete in this genome:
Phosphatidylethanolamine (PE) biosynthesis, PA => PS => PE (M00093)
